Protoheme biosynthesis in Parageobacillus caldoxylosilyticus NBRC 107762

Class: Porphyrin-containing compound metabolism. Proteins placed by automatic annotation (unreviewed entries).

Member: coproporphyrinogen III oxidase (coproporphyrin-forming) (EC 1.3.3.15). Genes: hemY (GCA01S_022_00190, A0A023DE39)
  coproporphyrinogen III + 3 O2 = coproporphyrin III + 3 H2O2 [RHEA:43436]
Member: coproporphyrin ferrochelatase (EC 4.99.1.9). Genes: hemH (GCA01S_022_00180, A0A023DE18)
  Fe-coproporphyrin III + 2 H(+) = coproporphyrin III + Fe(2+) [RHEA:49572]
